# Protein translocation > peroxisome > importomer translocation system > cargo-receptor docking complex > component Pex13

Organism: Cucumis sativus L.
Source: MapMan bin assignment (PLAZA 5.0)

Genes assigned to this bin (1):
- CsaV3_4G002560

Identifier: 23.4.1.2.1
Parent bin: Protein translocation > peroxisome > importomer translocation system > cargo-receptor docking complex
